One subsystem of EMBL GEMs Treponema primitia ZAS 1, a genome-scale metabolic model of Treponema primitia ZAS 1: 4 reactions and 3 genes.
The model file names no subsystems; reactions are grouped by the subsystem or pathway that their identifiers have in BiGG, VMH, KEGG or MetaCyc, so a group may be only a fragment of its pathway.

1. R R  butanediol dehydrogenase, EC 1.1.1.4
   NAD+ + R R 2 3 Butanediol <=> H+ + NADH + R Acetoin  (cytosol)
   Genes: WP_010261821.1

2. Butyrate kinase, EC 2.7.2.7
   ATP + Butyrate (n-C4:0) => ADP + Butanoyl phosphate  (cytosol)
   Genes: WP_010253951.1

3. Phosphate butyryltransferase, EC 2.3.1.19
   Butanoyl-CoA + Phosphate <=> CoA + Butanoyl phosphate  (cytosol)
   Genes: WP_081503697.1

4. HCO3 equilibration reaction, EC 4.2.1.1
   CO2 + H2O <=> H+ + Bicarbonate  (cytosol)
   Genes: none (spontaneous)

Genes: WP_010261821.1, WP_010253951.1, WP_081503697.1

Subsystem: Butanoate metabolism